Glutathione metabolism - Shewanella carassii
KEGG pathway scaa00480
Organism: Shewanella carassii (Prokaryotes > Bacteria > other Gammaproteobacteria > Shewanella)
Projected from a reference pathway through KEGG orthologs, so not all of it need apply to this organism.
Only part of this genome's gene assignments is listed here.
Class: Metabolism > Metabolism of other amino acids

Glutathione biosynthesis, glutamate => glutathione (module M00118, complete in this genome):
(1) L-Glutamate => gamma-L-Glutamyl-L-cysteine. ATP + L-Glutamate + L-Cysteine <=> ADP + Orthophosphate + gamma-L-Glutamyl-L-cysteine (R00894, EC 6.3.2.2). Catalysed by glutamate---cysteine ligase: gshA (TUM17387_27230).
(2) gamma-L-Glutamyl-L-cysteine => Glutathione. ATP + gamma-L-Glutamyl-L-cysteine + Glycine <=> ADP + Orthophosphate + Glutathione (R00497, EC 6.3.2.3). Catalysed by glutathione synthase: gshB (TUM17387_07450).

Further reactions:
NADPH + Glutathione disulfide => NADP+ + Glutathione. 2 Glutathione + NADP+ <=> Glutathione disulfide + NADPH + H+ (R00115, EC 1.8.1.7). Catalysed by glutathione reductase (NADPH): gor (TUM17387_00900).
Glutathione => Glutathione disulfide. Hydrogen peroxide + 2 Glutathione <=> Glutathione disulfide + 2 H2O (R00274, EC 1.11.1.9). Catalysed by glutathione peroxidase: TUM17387_11990, TUM17387_27850.
Glutathione => Cys-Gly + L-Glutamate. Glutathione + H2O <=> Cys-Gly + L-Glutamate (R00494, EC 3.4.19.13). Catalysed by gamma-glutamyltranspeptidase / glutathione hydrolase: ggtA (TUM17387_23090), ggtB (TUM17387_29830).
Cys-Gly => Glycine + L-Cysteine. Cys-Gly + H2O <=> L-Cysteine + Glycine (R00899, EC 3.4.11.1, 3.4.11.2, 3.4.11.23, 3.4.13.-). Catalysed by leucyl aminopeptidase: pepA1 (TUM17387_07720), pepA2 (TUM17387_09580), TUM17387_29220; aminopeptidase N: pepN (TUM17387_17990), TUM17387_30170; dipeptidase D: pepD (TUM17387_29230); PepB aminopeptidase: pepB (TUM17387_30330).
Glutathione + L-Amino acid => (5-L-Glutamyl)-L-amino acid + Cys-Gly. Glutathione + L-Amino acid <=> Cys-Gly + (5-L-Glutamyl)-L-amino acid (R01262, EC 2.3.2.2). Catalysed by gamma-glutamyltranspeptidase / glutathione hydrolase: ggtA, ggtB.
RX + Glutathione => R-S-Glutathione. RX + Glutathione <=> Halide + R-S-Glutathione (R03522, EC 2.5.1.18). Catalysed by glutathione S-transferase: gst_1 (TUM17387_00850), TUM17387_09000.
R-S-Glutathione => R-S-Cysteinylglycine + L-Glutamate. R-S-Glutathione + H2O <=> R-S-Cysteinylglycine + L-Glutamate (R03916, EC 2.3.2.2). Catalysed by gamma-glutamyltranspeptidase / glutathione hydrolase: ggtA, ggtB.
R-S-Cysteinylglycine => S-Substituted L-cysteine + Glycine. R-S-Cysteinylglycine + H2O <=> S-Substituted L-cysteine + Glycine (R04951, EC 3.4.11.1, 3.4.11.2, 3.4.11.23, 3.4.13.-). Catalysed by leucyl aminopeptidase: pepA1, pepA2, TUM17387_29220; aminopeptidase N: pepN, TUM17387_30170; dipeptidase D: pepD; PepB aminopeptidase: pepB.
Glutathione => Glutathione disulfide. 2 Glutathione + ROOH <=> Glutathione disulfide + H2O + ROH (R12578, EC 1.11.1.27). Catalysed by glutaredoxin/glutathione-dependent peroxiredoxin: TUM17387_38240.
NADP+ => NADPH. Isocitrate + NADP+ <=> 2-Oxoglutarate + CO2 + NADPH + H+ (R00267, EC 1.1.1.42). Catalysed by isocitrate dehydrogenase: icd (TUM17387_17050).
NADP+ => NADPH. beta-D-Glucose 6-phosphate + NADP+ <=> D-Glucono-1,5-lactone 6-phosphate + NADPH + H+ (R02736, EC 1.1.1.363, 1.1.1.49). Catalysed by glucose-6-phosphate 1-dehydrogenase: zwf (TUM17387_18700).
L-Ornithine => Putrescine. L-Ornithine <=> Putrescine + CO2 (R00670, EC 4.1.1.17). Catalysed by ornithine decarboxylase: speF (TUM17387_02790), speC (TUM17387_34660).
Putrescine => Spermidine. S-Adenosylmethioninamine + Putrescine <=> 5'-Methylthioadenosine + Spermidine (R01920, EC 2.5.1.16). Catalysed by spermidine synthase: speE_1 (TUM17387_22020), speE_2 (TUM17387_31830).
Cadaverine => Aminopropylcadaverine. S-Adenosylmethioninamine + Cadaverine <=> 5'-Methylthioadenosine + Aminopropylcadaverine (R08359, EC 2.5.1.16). Catalysed by spermidine synthase: speE_1, speE_2.

Modules complete in this genome:
Glutathione biosynthesis, glutamate => glutathione (M00118)
